MapMan bin: DNA damage response > interstrand crosslink (ICL) repair > dsDNA helicase (FANCJ)
Species: Tarenaya hassleriana
Database: MapMan bin assignment (PLAZA 5.0)
Identifier: 14.8.2
Parent bin: DNA damage response > interstrand crosslink (ICL) repair

Genes assigned to this bin (1):
- THA.LOC104811474
